EMBL GEMs Paenibacillus larvae subsp larvae ATCC 9545: TCA cycle
Organism: Paenibacillus larvae subsp larvae ATCC 9545
3 reactions and 3 genes.
The model file names no subsystems; reactions are grouped by the subsystem or pathway that their identifiers have in BiGG, VMH, KEGG or MetaCyc, so a group may be only a fragment of its pathway.

reaction | equation | compartment | EC | gene rule | PMID
OOR3r: 2-oxoglutarate synthase (rev) | 2-Oxoglutarate + CoA + H+ + Oxidized ferredoxin => CO2 + Succinyl-CoA + Reduced ferredoxin | cytosol | 1.2.7.3 | WP_036654064.1 and WP_036654066.1 | -
PDHcr: Pyruvate dehydrogenase (dihydrolipoamide dehydrogenase) reversible | NAD+ + Dihydrolipoamide => H+ + NADH + Lipoamide | cytosol | 1.8.1.4 | WP_023482751.1 | -
AKGDa: Oxoglutarate dehydrogenase (lipoamide) | 2-Oxoglutarate + H+ + Lipoamide <=> CO2 + S Succinyldihydrolipoamide | cytosol | 1.2.4.2 | - | -